Oxidative phosphorylation in Pelecanus crispus

Class: Energy metabolism. Proteins placed by automatic annotation (unreviewed entries).

Member: cytochrome-c oxidase (EC 7.1.1.9). Genes: COI (K4MM48)
  4 Fe(II)-[cytochrome c] + O2 + 8 H(+)(in) = 4 Fe(III)-[cytochrome c] + 2 H2O + 4 H(+)(out) [RHEA:11436]
Other members. Genes: N334_07898 (A0A091ST46), N334_07969 (A0A091T1Q8), N334_00931 (A0A091TLD7), N334_06133 (A0A091TLN4)
